Solute transport > carrier-mediated transport > APC superfamily > AAAP family > amino acid transporter (AAP)
Panicum hallii, MapMan bin assignment (PLAZA 5.0)

Identifier: 24.2.3.4.1
Parent bin: Solute transport > carrier-mediated transport > APC superfamily > AAAP family

Genes assigned to this bin (20):
- Pahal.3G049100
- Pahal.2G020100
- Pahal.1G375900
- Pahal.4G112900
- Pahal.3G054700
- Pahal.3G048900
- Pahal.5G067600
- Pahal.7G186000
- Pahal.3G274200
- Pahal.3G048700
- Pahal.3G047400
- Pahal.5G070200
- Pahal.7G324000
- Pahal.4G112800
- Pahal.8G057600
- Pahal.4G112700
- Pahal.3G048800
- Pahal.5G070300
- Pahal.6G076800
- Pahal.8G057500
